EMBL GEMs Dyella jiangningensis SBZ 3 12: genome-scale metabolic model of Dyella jiangningensis SBZ 3 12
Built automatically with CarveMe from the RefSeq genome (Machado et al. 2018, PMID 30192979).

The model has 1792 reactions, 1246 metabolites and 811 genes. Metabolites by compartment: cytosol 830, periplasm 233, extracellular space 183.
The model file names no subsystems; reactions are grouped by the subsystem or pathway that their identifiers have in BiGG, VMH, KEGG or MetaCyc, so a group may be only a fragment of its pathway.

Subsystems (reactions, genes):
- Exchange and demand reactions: 184, 0
- Glycerophospholipid metabolism: 162, 20
- Transport, Inner Membrane: 147, 50
- Cofactor and Prosthetic Group Biosynthesis: 118, 105
- Cell Envelope Biosynthesis: 113, 45
- Nucleotide Salvage Pathway: 94, 61
- Alternate Carbon Metabolism: 92, 77
- Transport, Outer Membrane Porin: 81, 6
- Transport: 58, 34
- Membrane Lipid Metabolism: 55, 25
- Transport, extracellular: 46, 20
- Arginine and proline metabolism: 35, 28
- Inorganic Ion Transport and Metabolism: 35, 35
- Murein Recycling: 31, 23
- Transport, Outer Membrane: 28, 19
- Purine and Pyrimidine Biosynthesis: 23, 23
- Reactions with no subsystem: 23, 12
- Tyrosine, Tryptophan, and Phenylalanine Metabolism: 22, 23
- Valine, leucine, and isoleucine metabolism: 19, 15
- Glycolysis / Gluconeogenesis: 19, 26
- Lipopolysaccharide Biosynthesis / Recycling: 19, 16
- Methionine Metabolism: 18, 12
- Lysine metabolism: 16, 8
- Histidine metabolism: 16, 18
- Oxidative Phosphorylation: 16, 33
- Folate Metabolism: 14, 13
- Pentose phosphate pathway: 14, 15
- Threonine and Lysine Metabolism: 13, 17
- Nitrogen metabolism: 12, 13
- Murein Biosynthesis: 12, 10
- Cysteine Metabolism: 11, 16
- PHAs Metabolism: 10, 1
- Pyruvate metabolism: 10, 10
- Citric Acid Cycle: 10, 14
- Amino acids and related molecules: 9, 4
- Glycine and Serine Metabolism: 9, 9
- Alanine and Aspartate Metabolism: 7, 12
- Aromatic Compound degradation: 7, 2
- Glutamate metabolism: 7, 8
- Anaplerotic Reactions: 7, 7
- 4 hydroxyphenylacetate catabolism: 6, 5
- Lipids: 6, 3
- Energy Metabolism: 6, 2
- Tyrosine metabolism: 5, 5
- Methylglyoxal Metabolism: 5, 7
- Fatty acid activation: 5, 2
- Carbohydrates and related molecules: 5, 5
- Vitamins and Cofactor Biosynthesis: 5, 3
- NAD Metabolism: 5, 3
- Aromatic Compounds Degradation, B Ketoadipate pathway: 4, 2
- Amino Acid Metabolism: 4, 4
- Valine, leucine and isoleucine degradation: 4, 2
- Fatty Acid Metabolism: 4, 1
- Xylan Metabolism: 4, 3
- Glycolysis: 3, 4
- Aromatic Acid Breakdown: 3, 2
- Fatty Acid Degradation: 3, 4
- Nucleotide Metabolism: 3, 3
- Redox Metabolism: 3, 2
- Starch and sucrose metabolism: 3, 3
- Glycine, serine and threonine metabolism: 3, 2
- Folate biosynthesis: 3, 1
- Fructose and mannose metabolism: 3, 2
- Galactose metabolism: 3, 1
- Glycine, serine, alanine, and threonine metabolism: 3, 3
- Glyoxylate Metabolism: 3, 1
- Mannan Metabolism: 3, 1
- Nucleotides: 2, 2
- Purine synthesis: 2, 1
- TCA cycle: 2, 2
- Glycerolipid metabolism: 2, 2
- Other Amino Acid Metabolism: 2, 3
- Pyrimidine metabolism: 2, 2
- Riboflavin metabolism: 2, 2
- Central Metabolism: 2, 3
- Sugar Metabolism: 2, 1
- Membrane bioenergetics: 2, 1
- Biomass and maintenance functions: 2, 5
- Gluconeogenesis: 2, 1
- Respiration: 2, 2
- Pentose and glucuronate interconversions: 2, 1
- Thiamine metabolism: 1, 0
- IMP Biosynthesis: 1, 2
- Sulfur metabolism: 1, 0
- Starch metabolism: 1, 1
- Urea cycle/amino group metabolism: 1, 2
- Alternate Carbon and Nitrogen source, Amines and Polyamines Metabolism: 1, 0
- Purine metabolism: 1, 0
- Methane metabolism: 1, 7
- Photosynthesis: 1, 0
- Glycogen Metabolism: 1, 1
- Glyoxylate and dicarboxylate metabolism: 1, 1
- Calvin cycle/Pentose phosphate pathway: 1, 1
- Glutathione metabolism: 1, 1
- Butanoate metabolism: 1, 3
- Terpenoid backbone biosynthesis: 1, 1
- Citrate cycle (TCA cycle): 1, 1
- Anaplerotic Pathway: 1, 0
- Polyprenyl Metabolism: 1, 1
- 1 2 Propanediol Catabolism: 1, 0
- Channel-type facilitator: 1, 1
- Other: 1, 0
- Nitrite metabolism: 1, 1
- Vitamin B6 metabolism: 1, 2
- Pyridoxine Metabolism: 1, 1
- Alternate Carbon source: 1, 0
- Secondary transporters: 1, 1
- Alanine, aspartate and glutamate metabolism: 1, 0
- Oxidoreduction of electron transfer metabolites: 1, 1
- SUC transport: 1, 0
- Phosphate and sulfur: 1, 2
- Lipopolysaccharide biosynthesis: 1, 0
- Cofactor and Prosthetic Group Metabolism: 1, 3
- Tryptophan metabolism: 1, 2
- Nucleotides and nucleic acids: 1, 0
- Aromatic Compounds Degradation, Toluene Pathway: 1, 0

Biomass reaction Biomass reaction: 0.000215957 10-Formyltetrahydrofolate + 0.497466 L-Alanine + 0.000215957 S-Adenosyl-L-methionine + 0.286451 L-Arginine + 0.233442 L-Asparagine + 0.233442 L-Aspartate + 52.4155 ATP + 0.00504062 Calcium + 0.00504062 Chloride + 0.000557809 Coenzyme A + 9.68419e-05 Co2+ + 0.129292 CTP + 0.000686609 Cu2+ + 0.0886878 L-Cysteine + 0.0253397 DATP + 0.0261638 DCTP + 0.0261638 DGTP + 0.0253397 DTTP + 0.000215957 Flavin adenine dinucleotide oxidized + 0.00650293 Fe2+ + 0.00756142 Fe3+ + 0.254849 L-Glutamine + 0.254849 L-Glutamate + 0.59329 Glycine + 0.208303 GTP + 47.0666 H2O + 0.0917461 L-Histidine + 0.281354 L-Isoleucine + 0.189029 Potassium + 0.436303 L-Leucine + 0.332324 L-Lysine + 0.148832 L-Methionine + 0.00840103 Magnesium + 0.000215957 5,10-Methylenetetrahydrofolate + 0.000669178 Mn2+ + 9.68419e-05 Menaquinol 8 + 0.00177318 Nicotinamide adenine dinucleotide + 0.000432883 Nicotinamide adenine dinucleotide phosphate + 0.179414 L-Phenylalanine + 0.214074 L-Proline + 0.000215957 Pyridoxal 5'-phosphate + 0.000215957 Riboflavin + 0.208977 L-Serine + 0.004201 Sulfate + 0.000215957 5,6,7,8-Tetrahydrofolate + 0.000215957 Thiamine diphosphate + 0.245675 L-Threonine + 0.0550478 L-Tryptophan + 0.133541 L-Tyrosine + 0.0968419 Undecaprenyl-diphospho-N-acetylmuramoyl-(N-acetylglucosamine)-L-ala-D-glu-meso-2,6-diaminopimeloyl-D-ala-D-ala + 0.139553 UTP + 0.409798 L-Valine + 0.000330231 Zinc => 52.2462 ADP + 52.2462 H+ + 52.242 Phosphate + 0.749462 Diphosphate